Riboflavin biosynthesis in Streptomyces murinus

Class: Cofactor biosynthesis. Proteins placed by automatic annotation (unreviewed entries).

Sub-pathway: 2-hydroxy-3-oxobutyl phosphate from D-ribulose 5-phosphate
Step 1 of 1: 3,4-dihydroxy-2-butanone-4-phosphate synthase (EC 4.1.99.12); GTP cyclohydrolase II (EC 3.5.4.25). Genes: ribBA (HDA42_001620, A0A7W3NKY4)
  D-ribulose 5-phosphate = (2S)-2-hydroxy-3-oxobutyl phosphate + formate + H(+) [RHEA:18457]
  GTP + 4 H2O = 2,5-diamino-6-hydroxy-4-(5-phosphoribosylamino)-pyrimidine + formate + 2 phosphate + 3 H(+) [RHEA:23704]

Sub-pathway: 5-amino-6-(D-ribitylamino)uracil from GTP
Step 2 of 4: diaminohydroxyphosphoribosylaminopyrimidine deaminase (EC 3.5.4.26); 5-amino-6-(5-phosphoribosylamino)uracil reductase (EC 1.1.1.193). Genes: HDA42_003745 (A0A7W3RLV1)
  2,5-diamino-6-hydroxy-4-(5-phosphoribosylamino)-pyrimidine + H2O + H(+) = 5-amino-6-(5-phospho-D-ribosylamino)uracil + NH4(+) [RHEA:21868]
  5-amino-6-(5-phospho-D-ribitylamino)uracil + NADP(+) = 5-amino-6-(5-phospho-D-ribosylamino)uracil + NADPH + H(+) [RHEA:17845]

Sub-pathway: riboflavin from 2-hydroxy-3-oxobutyl phosphate and 5-amino-6-(D-ribitylamino)uracil
Step 1 of 2: 6,7-dimethyl-8-ribityllumazine synthase (EC 2.5.1.78). Genes: ribH (HDA42_001619, A0A7W3RJX2)
  (2S)-2-hydroxy-3-oxobutyl phosphate + 5-amino-6-(D-ribitylamino)uracil = 6,7-dimethyl-8-(1-D-ribityl)lumazine + phosphate + 2 H2O + H(+) [RHEA:26152]
